Ribosome 50S subunit in Obesumbacterium proteus DSM 2777

Genome GCF_001586165.1 (Gammaproteobacteria); 33 of 33 orthologous groups present.

- RplA, Ribosomal protein L1 (COG0081): DSM2777_RS01760 (WP_025802781.1, 234 aa)
- RplB, Ribosomal protein L2 (COG0090): DSM2777_RS05160 (WP_025802669.1, 274 aa)
- RplC, Ribosomal protein L3 (COG0087): DSM2777_RS05145 (WP_061553345.1, 209 aa)
- RplD, Ribosomal protein L4 (COG0088): DSM2777_RS05150 (WP_004846606.1, 201 aa)
- RplE, Ribosomal protein L5 (COG0094): DSM2777_RS05205 (WP_004846583.1, 179 aa)
- RplF, Ribosomal protein L6P/L9E (COG0097): DSM2777_RS05220 (WP_025802661.1, 177 aa)
- RplI, Ribosomal protein L9 (COG0359): DSM2777_RS23055 (WP_025798787.1, 149 aa)
- RplJ, Ribosomal protein L10 (COG0244): DSM2777_RS01755 (WP_025802783.1, 165 aa)
- RplK, Ribosomal protein L11 (COG0080): DSM2777_RS01765 (WP_004089458.1, 142 aa)
- RplL, Ribosomal protein L7/L12 (COG0222): DSM2777_RS01750 (WP_046360936.1, 121 aa)
- RplM, Ribosomal protein L13 (COG0102): DSM2777_RS06545 (WP_004091281.1, 142 aa)
- RplN, Ribosomal protein L14 (COG0093): DSM2777_RS05195 (WP_000613954.1, 123 aa)
- RplO, Ribosomal protein L15 (COG0200): DSM2777_RS05240 (WP_004846562.1, 144 aa)
- RplP, Ribosomal protein L16/L10AE (COG0197): DSM2777_RS05180 (WP_002438716.1, 136 aa)
- RplQ, Ribosomal protein L17 (COG0203): DSM2777_RS05275 (WP_008815460.1, 128 aa)
- RplR, Ribosomal protein L18 (COG0256): DSM2777_RS05225 (WP_004846572.1, 117 aa)
- RplS, Ribosomal protein L19 (COG0335): DSM2777_RS21320 (WP_004090612.1, 118 aa)
- RplT, Ribosomal protein L20 (COG0292): DSM2777_RS16895 (WP_004089950.1, 118 aa)
- RplU, Ribosomal protein L21 (COG0261): DSM2777_RS22935 (WP_004093692.1, 103 aa)
- RplV, Ribosomal protein L22 (COG0091): DSM2777_RS05170 (WP_004391423.1, 110 aa)
- RplW, Ribosomal protein L23 (COG0089): DSM2777_RS05155 (WP_004846604.1, 100 aa)
- RplX, Ribosomal protein L24 (COG0198): DSM2777_RS05200 (WP_004846586.1, 104 aa)
- RplY, Ribosomal protein L25 (general stress protein Ctc) (COG1825): DSM2777_RS17650 (WP_004089547.1, 94 aa)
- RpmA, Ribosomal protein L27 (COG0211): DSM2777_RS22930 (WP_004093693.1, 85 aa)
- RpmB, Ribosomal protein L28 (COG0227): DSM2777_RS03150 (WP_008815765.1, 78 aa)
- RpmC, Ribosomal protein L29 (COG0255): DSM2777_RS05185 (WP_004846592.1, 63 aa)
- RpmD, Ribosomal protein L30/L7E (COG1841): DSM2777_RS05235 (WP_004846568.1, 59 aa)
- RpmE, Ribosomal protein L31 (COG0254): DSM2777_RS19505 (WP_061554927.1, 90 aa)
- RpmF, Ribosomal protein L32 (COG0333): DSM2777_RS14705 (WP_004092921.1, 56 aa)
- RpmG, Ribosomal protein L33 (COG0267): DSM2777_RS03155 (WP_001051798.1, 55 aa)
- RpmH, Ribosomal protein L34 (COG0230): DSM2777_RS02680 (WP_025797346.1, 46 aa)
- RpmI, Ribosomal protein L35 (COG0291): DSM2777_RS16900 (WP_004089951.1, 65 aa)
- RpmJ, Ribosomal protein L36 (COG0257): DSM2777_RS05250 (WP_008815462.1, 38 aa), DSM2777_RS23925 (WP_004091741.1, 46 aa)
